# Nitrogen metabolism - Tribolium castaneum (red flour beetle)
KEGG pathway tca00910
Organism: Tribolium castaneum (red flour beetle) (Eukaryotes > Animals > Insects > Coleoptera)
Genes are placed on KEGG's reference pathway by orthology. The organism may not use every step.
Class: Metabolism > Energy metabolism

[Reactions]
Ammonia => L-Glutamine. ATP + L-Glutamate + Ammonia <=> ADP + Orthophosphate + L-Glutamine (R00253, EC 6.3.1.2). Catalysed by glutamine synthetase: 660527, Gs2 (656087).
L-Glutamate <=> Ammonia. L-Glutamate + NAD+ + H2O <=> 2-Oxoglutarate + Ammonia + NADH + H+ (R00243, EC 1.4.1.3). Catalysed by glutamate dehydrogenase (NAD(P)+): 103315026, Gdh (657380), 657226.
L-Glutamate <=> Ammonia. L-Glutamate + NADP+ + H2O <=> 2-Oxoglutarate + Ammonia + NADPH + H+ (R00248, EC 1.4.1.3). Catalysed by glutamate dehydrogenase (NAD(P)+): 103315026, Gdh, 657226.
L-Glutamine => L-Glutamate. 2 L-Glutamate + NAD+ <=> L-Glutamine + 2-Oxoglutarate + NADH + H+ (R00093, EC 1.4.1.14). Catalysed by glutamate synthase (NADH): 658584.
CO2 => HCO3-. HCO3- + H+ <=> CO2 + H2O (R10092, EC 4.2.1.1). Catalysed by carbonic anhydrase: 659821, 658710, CAH1 (663170), 658485, CAH3 (658563), 100141545; carbonic anhydrase: CAHbeta (659585).
